# Predicted complex ADAMTS7-TSHR
Organism: Homo sapiens
Complex Portal accession: CPX-21655

Components:
- TSHR (Thyrotropin receptor, UniProt P16473)
- ADAMTS7 (A disintegrin and metalloproteinase with thrombospondin motifs 7, UniProt Q9UKP4)

hu.MAP: huMAP3_01870.1
Evidence: machine learning method evidence used in automatic assertion (ECO:0008004)